A KEGG organism pathway
Organism: Hyphomonadaceae bacterium UKL13-1 (Prokaryotes > Bacteria > Alphaproteobacteria > unclassified Hyphomonadaceae)
The steps and any description are KEGG's general ones. This genome's genes are matched to them by orthology.

## Reaction sequence 1
Step 1: D-Glucose 1-phosphate => dTDP-glucose. dTTP + D-Glucose 1-phosphate <=> Diphosphate + dTDP-glucose (R02328, EC 2.7.7.24). Catalysed by glucose-1-phosphate thymidylyltransferase: AEM38_13140.
Step 2: dTDP-glucose => dTDP-4-oxo-6-deoxy-D-glucose. dTDP-glucose <=> dTDP-4-oxo-6-deoxy-D-glucose + H2O (R06513, EC 4.2.1.46). Catalysed by dTDP-glucose 4,6-dehydratase: AEM38_13130.
Step 3: dTDP-4-oxo-6-deoxy-D-glucose <=> dTDP-4-dehydro-beta-L-rhamnose (R06514, EC 5.1.3.13). Catalysed by dTDP-4-dehydrorhamnose 3,5-epimerase: AEM38_13125.
Step 4: dTDP-4-dehydro-beta-L-rhamnose => dTDP-L-rhamnose. dTDP-L-rhamnose + NADP+ <=> dTDP-4-dehydro-beta-L-rhamnose + NADPH + H+ (R02777, EC 1.1.1.133). Catalysed by dTDP-4-dehydrorhamnose reductase: AEM38_13135.

This pathway is Polyketide sugar unit biosynthesis - Hyphomonadaceae bacterium UKL13-1.
KEGG pathway hbc00523
Class: Metabolism > Metabolism of terpenoids and polyketides

## Modules complete in this genome
* dTDP-L-Rha biosynthesis, Glc-1P => dTDP-L-Rha (M00793)
